Organism: Cucumis sativus
Source: CucumberCyc enzyme list, placed on PMN pathways by enzyme name (computationally predicted pathway/genome database)

Reactions in order:
1. benzyl alcohol + acetyl-CoA => benzyl acetate + coenzyme A (EC 2.3.1.224)
   no enzyme is linked to this step in the database
2. benzyl alcohol + benzoyl-CoA => benzyl benzoate + coenzyme A (EC 2.3.1.196)
   enzyme: benzoyl-CoA:benzyl alcohol benzoyltransferase, encoded by Cucsa.073280, Cucsa.073290, Cucsa.073320, Cucsa.352400
3. S-adenosyl-L-methionine + salicylate => methylsalicylate + S-adenosyl-L-homocysteine (EC 2.1.1.274)
   enzyme: salicylate 1-O-methyltransferase, encoded by Cucsa.127620, Cucsa.127630, Cucsa.234590, Cucsa.067670, Cucsa.106450, Cucsa.043030, Cucsa.043040, Cucsa.043050
4. S-adenosyl-L-methionine + benzoate => methyl benzoate + S-adenosyl-L-homocysteine (EC 2.1.1.273)
   enzyme: S-adenosyl-L-methionine:benzoic acid carboxymethyltransferase, encoded by Cucsa.043050

Genes (12): Cucsa.073280, Cucsa.073290, Cucsa.073320, Cucsa.352400, Cucsa.127620, Cucsa.127630, Cucsa.234590, Cucsa.067670, Cucsa.106450, Cucsa.043030, Cucsa.043040, Cucsa.043050

Pathway name: volatile benzenoid biosynthesis I (ester formation)

Identifier: PWY-4203
Pathway class: Volatile Benzenoid Biosynthesis
Evidence in the reference record: author statement, experimental
References: PMID 15326281, 12732318, 9489012, 14617060, 12226525

Summary (from the reference record of this pathway):
General information: A broad variety of volatile ester compounds have been found to constitute components of complex cocktails in numerous plants emitted to serve in both reproductive and vegetative processes. More than 1.000 low-molecular-weight organic compounds have been identified to date [PMID 15326281], most of them components of floral scents. The flower volatiles function as pollinator attractants but may also be involved in defense mechanism, such as airborne signals to attract natural predators of herbivores [PMID 12732318], to directly repel herbivores or to activate defense-related genes in neighboring plants or healthy tissue in infected plants. Methylbenzoate, methylsalicylate, benzylbenzoate and benzylacetate are found and investigated in floral scents of Clarkia breweri and Arabidopsis thaliana. Together with cinnamoic esters, terpenoids, fatty acid derivatives, C5-branched compounds, and various nitrogen and sulfur containing compounds [PMID 15326281] benzenoid esters form the core of physiologically active volatiles in plants. Certain volatiles such as methylsalicylate and methyl jasmonate (jasmonic acid biosynthesis) are also thought to be involved in cell-to-cell signaling. Special information: The acetyl CoA:acetyl alcohol acetyltransferase (BEAT) catalyzes the formation of benzylacetate in Clarkia breweri which represents 20 to 40% of the total scent output of this plant. Two other major volatiles benzylbenzoate and methylsalicylate account for 5% each of the scent [PMID 9489012]. In Arabidopsis thaliana the emission of methylsalicylate and methylbenzoate has been observed as a response to biotic and abiotic stress. The enzyme(s) catalyzing those reactions SAMT (salicylic acid methyltransferase) and BAMT (benzoic acid methyltransferase) - together with the THeobromine synthase termed as SABATH family - represent a structural related group with no significant sequence similarity to other methyltransferases. The Arabidopsis thaliana gene AtBSMT1 and its ortholog in Arabidopsis lyrata (AlBSMT1) can use both substrates (salicylic acid, benzoic acid) but express different substrate affinities [PMID 14617060]. Benzoyl-coenzyme A (CoA):benzyl alcohol benzoyl transferase (BEBT) identified from Clarkia breweri catalyzes the formation of benzylbenzoate (a major volatile) with a broader substrate specificity towards other alcohols and acetyl CoAs. Interestingly, the most similar protein to BEBT found in Arabidopsis does not accept benzoyl CoA but catalyzes the formation of cis-3-hexen-1-yl acetate, another green-leaf volatile using acetyl CoA as substrate [PMID 12226525].
